# Chromatin organisation > nucleosome remodeling > other chromatin remodeling activities > Rad5/16-like group > chromatin remodeling factor (Rad5)

Organism: Marchantia polymorpha
Source: MapMan bin assignment (MapMan store resource 538)

Genes assigned to this bin (1):
- mapoly0002s0276

Identifier: 12.4.8.3.1
Parent bin: Chromatin organisation > nucleosome remodeling > other chromatin remodeling activities > Rad5/16-like group
